Phosphatidylethanolamine biosynthesis in Grimontia marina

Class: Phospholipid metabolism. Proteins placed by automatic annotation (unreviewed entries).

Sub-pathway: phosphatidylethanolamine from CDP-diacylglycerol
Step 2 of 2: phosphatidylserine decarboxylase (EC 4.1.1.65). Genes: psd (GMA8713_03387, A0A128FF22)
  a 1,2-diacyl-sn-glycero-3-phospho-L-serine + H(+) = a 1,2-diacyl-sn-glycero-3-phosphoethanolamine + CO2 [RHEA:20828]
